Prephenate biosynthesis in Pantoea wallisii

Class: Metabolic intermediate biosynthesis. Proteins placed by automatic annotation (unreviewed entries).

Sub-pathway: prephenate from chorismate
Step 1 of 1: chorismate mutase (EC 5.4.99.5). Genes: HA48_20165 (A0A1X1CWI3)
  chorismate = prephenate [RHEA:13897]
Step 1 of 1: chorismate mutase (EC 5.4.99.5); prephenate dehydrogenase (EC 1.3.1.12). Genes: tyrA (HA48_19180, A0A1X1CYN4)
  chorismate = prephenate [RHEA:13897]
  prephenate + NAD(+) = 3-(4-hydroxyphenyl)pyruvate + CO2 + NADH [RHEA:13869]
Step 1 of 1: chorismate mutase (EC 5.4.99.5); prephenate dehydratase (EC 4.2.1.51). Genes: HA48_19175 (A0A1X1CYL7)
  chorismate = prephenate [RHEA:13897]
  prephenate + H(+) = 3-phenylpyruvate + CO2 + H2O [RHEA:21648]
